AGORA2 Rothia dentocariosa M567: Glycerophospholipid metabolism (part 2 of 2)
Organism: Rothia dentocariosa M567
151 reactions and 35 genes.

75. isohexadecanoyl-phosphatidate cytidylyltransferase (DASYNI16), EC 2.7.7.41
   CTP + H+ + 1,2-diisohexadecanoyl-sn-glycerol 3-phosphate (14-methyl-pentadecanoyl, iso-C16) → CDP-1,2-diisohexadecanoylglycerol (14-methyl-pentadecanoyl, iso-C16) + Diphosphate  (cytosol)
   Genes: WP_004006229.1 or HMPREF0734_RS09045

76. anteisopentadecanoyl-1-acylglycerol-3-phosphate O-acyltransferase (ACOAAGPATAI15), EC 2.3.1.51
   1-anteisopentadecanoyl-sn-glycerol 3-phosphate (12-methyl-tetradecanoyl, anteiso-C15) + fa4coa,Anteiso-C15:0 CoA Anteisopentadecanoyl-CoA → CoA + H+ + 1,2-dianteisopentadecanoyl-sn-glycerol 3-phosphate (12-methyl-tetradecanoyl, anteiso-C15)  (cytosol)
   Genes: HMPREF0734_RS00205 or HMPREF0734_RS01215 or HMPREF0734_RS02575 or WP_004004897.1 or WP_004004374.1 or WP_004004596.1

77. anteisopentadecanoyl-phosphatidate cytidylyltransferase (DASYNAI15), EC 2.7.7.41
   CTP + H+ + 1,2-dianteisopentadecanoyl-sn-glycerol 3-phosphate (12-methyl-tetradecanoyl, anteiso-C15) → CDP-1,2-dianteisopentadecanoylglycerol (12-methyl-tetradecanoyl, anteiso-C15) + Diphosphate  (cytosol)
   Genes: HMPREF0734_RS09045 or WP_004006229.1

78. CDP-diacylglycerol synthetase (n-C12:0) (DASYN120), EC 2.7.7.41
   CTP + H+ + 1,2-didodecanoyl-sn-glycerol 3-phosphate → CDP-1,2-didodecanoylglycerol + Diphosphate  (cytosol)
   Genes: WP_004006229.1 or HMPREF0734_RS09045

79. 1-tetradecanoyl-sn-glycerol 3-phosphate O-acyltransferase (n-C14:0) (AGPAT140), EC 2.3.1.51
   1-tetradecanoyl-sn-glycerol 3-phosphate + Myristoyl-ACP (n-C14:0ACP) → acyl carrier protein + 1,2-ditetradecanoyl-sn-glycerol 3-phosphate  (cytosol)
   Genes: HMPREF0734_RS01215 or HMPREF0734_RS02575 or HMPREF0734_RS00205 or WP_004004596.1 or WP_004004897.1 or WP_004004374.1

80. 1-tetradec-7-enoyl-sn-glycerol 3-phosphate O-acyltransferase (n-C14:1) (AGPAT141), EC 2.3.1.51
   1-tetradec-7-enoyl-sn-glycerol 3-phosphate + cis-tetradec-7-enoyl-[acyl-carrier protein] (n-C14:1) → acyl carrier protein + 1,2-ditetradec-7-enoyl-sn-glycerol 3-phosphate  (cytosol)
   Genes: WP_004004897.1 or WP_004004374.1 or WP_004004596.1 or HMPREF0734_RS00205 or HMPREF0734_RS01215 or HMPREF0734_RS02575

81. CDP-diacylglycerol synthetase (n-C14:1) (DASYN141), EC 2.7.7.41
   CTP + H+ + 1,2-ditetradec-7-enoyl-sn-glycerol 3-phosphate → CDP-1,2-ditetradec-7-enoylglycerol + Diphosphate  (cytosol)
   Genes: WP_004006229.1 or HMPREF0734_RS09045

82. 1-hexadecanoyl-sn-glycerol 3-phosphate O-acyltransferase (n-C16:0) (AGPAT160), EC 2.3.1.51
   1-hexadecanoyl-sn-glycerol 3-phosphate + Palmitoyl-ACP (n-C16:0ACP) → acyl carrier protein + 1,2-dihexadecanoyl-sn-glycerol 3-phosphate  (cytosol)
   Genes: WP_004004374.1 or WP_004004897.1 or WP_004004596.1 or HMPREF0734_RS00205 or HMPREF0734_RS01215 or HMPREF0734_RS02575

83. 1-hexadec-7-enoyl-sn-glycerol 3-phosphate O-acyltransferase (n-C16:1) (AGPAT161), EC 2.3.1.51
   1-hexadec-9-enoyl-sn-glycerol 3-phosphate + cis-hexadec-9-enoyl-[acyl-carrier protein] (n-C16:1) → acyl carrier protein + 1,2-dihexadec-9-enoyl-sn-glycerol 3-phosphate  (cytosol)
   Genes: HMPREF0734_RS00205 or HMPREF0734_RS02575 or HMPREF0734_RS01215 or WP_004004897.1 or WP_004004374.1 or WP_004004596.1

84. CDP-diacylglycerol synthetase (n-C16:1) (DASYN161), EC 2.7.7.41
   CTP + H+ + 1,2-dihexadec-9-enoyl-sn-glycerol 3-phosphate → CDP-1,2-dihexadec-9-enoylglycerol + Diphosphate  (cytosol)
   Genes: HMPREF0734_RS09045 or WP_004006229.1

85. 1-octadecanoyl-sn-glycerol 3-phosphate O-acyltransferase (n-C18:0) (AGPAT180), EC 2.3.1.51
   1-octadecanoyl-sn-glycerol 3-phosphate + Octadecanoyl-ACP (n-C18:0ACP) → acyl carrier protein + 1,2-dioctadecanoyl-sn-glycerol 3-phosphate  (cytosol)
   Genes: HMPREF0734_RS02575 or HMPREF0734_RS01215 or HMPREF0734_RS00205 or WP_004004596.1 or WP_004004374.1 or WP_004004897.1

86. 1-octadec-7-enoyl-sn-glycerol 3-phosphate O-acyltransferase (n-C18:1) (AGPAT181), EC 2.3.1.51
   1-octadec-11-enoyl-sn-glycerol 3-phosphate + cis-octadec-11-enoyl-[acyl-carrier protein] (n-C18:1) → acyl carrier protein + 1,2-dioctadec-11-enoyl-sn-glycerol 3-phosphate  (cytosol)
   Genes: WP_004004897.1 or WP_004004374.1 or WP_004004596.1 or HMPREF0734_RS00205 or HMPREF0734_RS01215 or HMPREF0734_RS02575

87. CDP-diacylglycerol synthetase (n-C18:1) (DASYN181), EC 2.7.7.41
   CTP + H+ + 1,2-dioctadec-11-enoyl-sn-glycerol 3-phosphate → CDP-1,2-dioctadec-11-enoylglycerol + Diphosphate  (cytosol)
   Genes: WP_004006229.1 or HMPREF0734_RS09045

88. N-Acyl-L-amino-acid amidohydrolase (ALAAH)
   N-Acyl-L-amino acid + H2O ⇌ R total + H+ + L-2-Amino acid  (cytosol)
   Genes: WP_004005120.1

89. diacylglycerol kinase (n-C12:0) (DAGK120), EC 2.7.1.107
   1,2-Diacyl-sn-glycerol (didodecanoyl, n-C12:0) + ATP → ADP + H+ + 1,2-didodecanoyl-sn-glycerol 3-phosphate  (cytosol)
   Genes: WP_004005801.1

90. diacylglycerol kinase (n-C14:0) (DAGK140), EC 2.7.1.107
   1,2-Diacyl-sn-glycerol (ditetradecanoyl, n-C14:0) + ATP → ADP + H+ + 1,2-ditetradecanoyl-sn-glycerol 3-phosphate  (cytosol)
   Genes: WP_004005801.1

91. diacylglycerol kinase (n-C14:1) (DAGK141), EC 2.7.1.107
   1,2-Diacyl-sn-glycerol (ditetradec-7-enoyl, n-C14:1) + ATP → ADP + H+ + 1,2-ditetradec-7-enoyl-sn-glycerol 3-phosphate  (cytosol)
   Genes: WP_004005801.1

92. diacylglycerol kinase (n-C16:0) (DAGK160), EC 2.7.1.107
   1,2-Diacyl-sn-glycerol (dihexadecanoyl, n-C16:0) + ATP → ADP + H+ + 1,2-dihexadecanoyl-sn-glycerol 3-phosphate  (cytosol)
   Genes: WP_004005801.1

93. diacylglycerol kinase (n-C16:1) (DAGK161), EC 2.7.1.107
   1,2-Diacyl-sn-glycerol (dihexadec-9-enoyl, n-C16:1) + ATP → ADP + H+ + 1,2-dihexadec-9-enoyl-sn-glycerol 3-phosphate  (cytosol)
   Genes: WP_004005801.1

94. diacylglycerol kinase (n-C18:0) (DAGK180), EC 2.7.1.107
   1,2-Diacyl-sn-glycerol (dioctadecanoyl, n-C18:0) + ATP → ADP + H+ + 1,2-dioctadecanoyl-sn-glycerol 3-phosphate  (cytosol)
   Genes: WP_004005801.1

95. diacylglycerol kinase (n-C18:1) (DAGK181), EC 2.7.1.107
   1,2-Diacyl-sn-glycerol (dioctadec-11-enoyl, n-C18:1) + ATP → ADP + H+ + 1,2-dioctadec-11-enoyl-sn-glycerol 3-phosphate  (cytosol)
   Genes: WP_004005801.1

96. Ethanolamine-Phosphate Cytidylyltransferase (EPCTX), EC 2.7.7.14
   (2-Aminoethyl)phosphonate + CTP + H+ → CMP-2-aminoethylphosphonate + Diphosphate  (cytosol)
   Genes: HMPREF0734_RS02220

97. Glycerophosphodiester Phosphodiesterase (Glycerophosphocholine) (GPDDA1), EC 3.1.4.2, 3.1.4.46
   sn-Glycero-3-phosphocholine + H2O → Choline + Glycerol 3-phosphate + H+  (cytosol)
   Genes: WP_004005835.1

98. Choline dehydrogenase (NADP) (CHOLDH)
   Choline + NADP+ ⇌ betaine aldehyde + H+ + NADPH  (cytosol)
   Genes: WP_004005991.1 or HMPREF0734_RS09840 or WP_004006357.1 or WP_037231474.1

99. anteisopentadecanoyl-Diacylglycerol kinase (IAPDGK), EC 2.7.1.107
   1,2-Dianteisopentadecanoyl-sn-glycerol + ATP → ADP + H+ + 1,2-dianteisopentadecanoyl-sn-glycerol 3-phosphate (12-methyl-tetradecanoyl, anteiso-C15)  (cytosol)
   Genes: WP_004005801.1

100. isohexadecanoyl-Diacylglycerol kinase (IHXDGK), EC 2.7.1.107
   1,2-Diisohexadecanoyl-sn-glycerol + ATP → ADP + H+ + 1,2-diisohexadecanoyl-sn-glycerol 3-phosphate (14-methyl-pentadecanoyl, iso-C16)  (cytosol)
   Genes: WP_004005801.1

101. isopentadecanoyl-Diacylglycerol kinase (IPDGK), EC 2.7.1.107
   1,2-Diisopentadecanoyl-sn-glycerol + ATP → ADP + H+ + 1,2-diisopentadecanoyl-sn-glycerol 3-phosphate (13-methyl-tetradecanoyl, iso-C15)  (cytosol)
   Genes: WP_004005801.1

102. isotetradecanoyl-Diacylglycerol kinase (ITDGK), EC 2.7.1.107
   1,2-Diisotetradecanoyl-sn-glycerol + ATP → ADP + H+ + 1,2-diisotetradecanoyl-sn-glycerol 3-phosphate (12-methyl-tridecanoyl, iso-C14)  (cytosol)
   Genes: WP_004005801.1

103. Lysolecithin 2,3-acylmutase (LPCHOL23AM)
   2-Acyl-Sn-Glycero-3-Phosphocholine ⇌ lysophosphatidylcholine  (cytosol)
   Genes: HMPREF0734_RS04180 or WP_004005248.1

104. Lysophospholipase L1 (2-acylglycerophosphotidate, n-C12:0) (LPLIPAL1A120), EC 3.1.1.5
   1-acyl-sn-glycerol 3-phosphate(2-) + H2O → laurate + Glycerol 3-phosphate + H+  (cytosol)
   Genes: WP_013397390.1

105. Lysophospholipase L1 (2-acylglycerophosphotidate, n-C14:0) (LPLIPAL1A140), EC 3.1.1.5
   1-tetradecanoyl-sn-glycerol 3-phosphate + H2O → Glycerol 3-phosphate + H+ + tetradecanoate (n-C14:0)  (cytosol)
   Genes: WP_013397390.1

106. Lysophospholipase L1 (2-acylglycerophosphotidate, n-C14:1) (LPLIPAL1A141), EC 3.1.1.5
   1-tetradec-7-enoyl-sn-glycerol 3-phosphate + H2O → Glycerol 3-phosphate + H+ + tetradecenoate (n-C14:1)  (cytosol)
   Genes: WP_013397390.1

107. Lysophospholipase L1 (2-acylglycerophosphotidate, n-C16:0) (LPLIPAL1A160), EC 3.1.1.5
   1-hexadecanoyl-sn-glycerol 3-phosphate + H2O → Glycerol 3-phosphate + H+ + Hexadecanoate (n-C16:0)  (cytosol)
   Genes: WP_013397390.1

108. Lysophospholipase L1 (2-acylglycerophosphotidate, n-C16:1) (LPLIPAL1A161), EC 3.1.1.5
   1-hexadec-9-enoyl-sn-glycerol 3-phosphate + H2O → Glycerol 3-phosphate + H+ + Hexadecenoate (n-C16:1)  (cytosol)
   Genes: WP_013397390.1

109. Lysophospholipase L1 (2-acylglycerophosphotidate, n-C18:0) (LPLIPAL1A180), EC 3.1.1.5
   1-octadecanoyl-sn-glycerol 3-phosphate + H2O → Glycerol 3-phosphate + H+ + octadecanoate (n-C18:0)  (cytosol)
   Genes: WP_013397390.1

110. Lysophospholipase L1 (2-acylglycerophosphotidate, n-C18:1) (LPLIPAL1A181), EC 3.1.1.5
   1-octadec-11-enoyl-sn-glycerol 3-phosphate + H2O → Glycerol 3-phosphate + H+ + octadecenoate (n-C18:1)  (cytosol)
   Genes: WP_013397390.1

111. Lysophospholipase L1 (2-acylglycerophosphoethanolamine, n-C12:0) (LPLIPAL1E120), EC 3.1.1.5
   1-Acyl-sn-glycero-3-phosphoethanolamine (n-C12:0) + H2O → laurate + sn-Glycero-3-phosphoethanolamine + H+  (cytosol)
   Genes: WP_013397390.1

112. Glycerophosphodiester phosphodiesterase (Glycerophosphoethanolamine) (GPDDA2), EC 3.1.4.46
   sn-Glycero-3-phosphoethanolamine + H2O → Ethanolamine + Glycerol 3-phosphate + H+  (cytosol)
   Genes: WP_004005835.1

113. Lysophospholipase L1 (2-acylglycerophosphoethanolamine, n-C14:0) (LPLIPAL1E140), EC 3.1.1.5
   1-Acyl-sn-glycero-3-phosphoethanolamine (n-C14:0) + H2O → sn-Glycero-3-phosphoethanolamine + H+ + tetradecanoate (n-C14:0)  (cytosol)
   Genes: WP_013397390.1

114. Lysophospholipase L1 (2-acylglycerophosphoethanolamine, n-C14:1) (LPLIPAL1E141), EC 3.1.1.5
   1-Acyl-sn-glycero-3-phosphoethanolamine (n-C14:1) + H2O → sn-Glycero-3-phosphoethanolamine + H+ + tetradecenoate (n-C14:1)  (cytosol)
   Genes: WP_013397390.1

115. Lysophospholipase L1 (2-acylglycerophosphoethanolamine, n-C16:0) (LPLIPAL1E160), EC 3.1.1.5
   1-Acyl-sn-glycero-3-phosphoethanolamine (n-C16:0) + H2O → sn-Glycero-3-phosphoethanolamine + H+ + Hexadecanoate (n-C16:0)  (cytosol)
   Genes: WP_013397390.1

116. Lysophospholipase L1 (2-acylglycerophosphoethanolamine, n-C16:1) (LPLIPAL1E161), EC 3.1.1.5
   1-Acyl-sn-glycero-3-phosphoethanolamine (n-C16:1) + H2O → sn-Glycero-3-phosphoethanolamine + H+ + Hexadecenoate (n-C16:1)  (cytosol)
   Genes: WP_013397390.1

117. Lysophospholipase L1 (2-acylglycerophosphoethanolamine, n-C18:0) (LPLIPAL1E180), EC 3.1.1.5
   1-Acyl-sn-glycero-3-phosphoethanolamine (n-C18:0) + H2O → sn-Glycero-3-phosphoethanolamine + H+ + octadecanoate (n-C18:0)  (cytosol)
   Genes: WP_013397390.1

118. Lysophospholipase L1 (2-acylglycerophosphoethanolamine, n-C18:1) (LPLIPAL1E181), EC 3.1.1.5
   1-Acyl-sn-glycero-3-phosphoethanolamine (n-C18:1) + H2O → sn-Glycero-3-phosphoethanolamine + H+ + octadecenoate (n-C18:1)  (cytosol)
   Genes: WP_013397390.1

119. Lysophospholipase L1 (2-acylglycerophosphoglycerol, n-C12:0) (LPLIPAL1G120), EC 3.1.1.5
   1-Acyl-sn-glycero-3-phosphoglycerol (n-C12:0) + H2O → laurate + Glycerophosphoglycerol + H+  (cytosol)
   Genes: WP_013397390.1

120. Glycerophosphodiester phosphodiesterase (Glycerophosphoglycerol) (GPDDA4), EC 3.1.4.46
   Glycerophosphoglycerol + H2O → Glycerol 3-phosphate + Glycerol + H+  (cytosol)
   Genes: WP_004005835.1

121. Lysophospholipase L1 (2-acylglycerophosphoglycerol, n-C14:0) (LPLIPAL1G140), EC 3.1.1.5
   1-Acyl-sn-glycero-3-phosphoglycerol (n-C14:0) + H2O → Glycerophosphoglycerol + H+ + tetradecanoate (n-C14:0)  (cytosol)
   Genes: WP_013397390.1

122. Lysophospholipase L1 (2-acylglycerophosphoglycerol, n-C14:1) (LPLIPAL1G141), EC 3.1.1.5
   1-Acyl-sn-glycero-3-phosphoglycerol (n-C14:1) + H2O → Glycerophosphoglycerol + H+ + tetradecenoate (n-C14:1)  (cytosol)
   Genes: WP_013397390.1

123. Lysophospholipase L1 (2-acylglycerophosphoglycerol, n-C16:0) (LPLIPAL1G160), EC 3.1.1.5
   1-Acyl-sn-glycero-3-phosphoglycerol (n-C16:0) + H2O → Glycerophosphoglycerol + H+ + Hexadecanoate (n-C16:0)  (cytosol)
   Genes: WP_013397390.1

124. Lysophospholipase L1 (2-acylglycerophosphoglycerol, n-C16:1) (LPLIPAL1G161), EC 3.1.1.5
   1-Acyl-sn-glycero-3-phosphoglycerol (n-C16:1) + H2O → Glycerophosphoglycerol + H+ + Hexadecenoate (n-C16:1)  (cytosol)
   Genes: WP_013397390.1

125. Lysophospholipase L1 (2-acylglycerophosphoglycerol, n-C18:0) (LPLIPAL1G180), EC 3.1.1.5
   1-Acyl-sn-glycero-3-phosphoglycerol (n-C18:0) + H2O → Glycerophosphoglycerol + H+ + octadecanoate (n-C18:0)  (cytosol)
   Genes: WP_013397390.1

126. Lysophospholipase L1 (2-acylglycerophosphoglycerol, n-C18:1) (LPLIPAL1G181), EC 3.1.1.5
   1-Acyl-sn-glycero-3-phosphoglycerol (n-C18:1) + H2O → Glycerophosphoglycerol + H+ + octadecenoate (n-C18:1)  (cytosol)
   Genes: WP_013397390.1

127. Lysophospholipase L2 (2-acylglycerophosphotidate, n-C12:0) (LPLIPAL2A120), EC 3.1.1.5
   2-dodecanoyl-sn-glycerol 3-phosphate + H2O → laurate + Glycerol 3-phosphate + 2 H+  (cytosol)
   Genes: WP_013397390.1

128. Lysophospholipase L2 (2-acylglycerophosphotidate, n-C14:0) (LPLIPAL2A140), EC 3.1.1.5
   2-tetradecanoyl-sn-glycerol 3-phosphate + H2O → Glycerol 3-phosphate + 2 H+ + tetradecanoate (n-C14:0)  (cytosol)
   Genes: WP_013397390.1

129. Lysophospholipase L2 (2-acylglycerophosphotidate, n-C14:1) (LPLIPAL2A141), EC 3.1.1.5
   2-tetradec-7-enoyl-sn-glycerol 3-phosphate + H2O → Glycerol 3-phosphate + 2 H+ + tetradecenoate (n-C14:1)  (cytosol)
   Genes: WP_013397390.1

130. Lysophospholipase L2 (2-acylglycerophosphotidate, n-C16:0) (LPLIPAL2A160), EC 3.1.1.5
   2-hexadecanoyl-sn-glycerol 3-phosphate + H2O → Glycerol 3-phosphate + 2 H+ + Hexadecanoate (n-C16:0)  (cytosol)
   Genes: WP_013397390.1

131. Lysophospholipase L2 (2-acylglycerophosphotidate, n-C16:1) (LPLIPAL2A161), EC 3.1.1.5
   2-hexadec-9-enoyl-sn-glycerol 3-phosphate + H2O → Glycerol 3-phosphate + 2 H+ + Hexadecenoate (n-C16:1)  (cytosol)
   Genes: WP_013397390.1

132. Lysophospholipase L2 (2-acylglycerophosphotidate, n-C18:0) (LPLIPAL2A180), EC 3.1.1.5
   2-octadecanoyl-sn-glycerol 3-phosphate + H2O → Glycerol 3-phosphate + 2 H+ + octadecanoate (n-C18:0)  (cytosol)
   Genes: WP_013397390.1

133. Lysophospholipase L2 (2-acylglycerophosphotidate, n-C18:1) (LPLIPAL2A181), EC 3.1.1.5
   2-octadec-11-enoyl-sn-glycerol 3-phosphate + H2O → Glycerol 3-phosphate + 2 H+ + octadecenoate (n-C18:1)  (cytosol)
   Genes: WP_013397390.1

134. Lysophospholipase L2 (2-acylglycerophosphoethanolamine, n-C12:0) (LPLIPAL2E120), EC 3.1.1.5
   2-Acyl-sn-glycero-3-phosphoethanolamine (n-C12:0) + H2O → laurate + sn-Glycero-3-phosphoethanolamine + H+  (cytosol)
   Genes: WP_013397390.1

135. Lysophospholipase L2 (2-acylglycerophosphoethanolamine, n-C14:0) (LPLIPAL2E140), EC 3.1.1.5
   2-Acyl-sn-glycero-3-phosphoethanolamine (n-C14:0) + H2O → sn-Glycero-3-phosphoethanolamine + H+ + tetradecanoate (n-C14:0)  (cytosol)
   Genes: WP_013397390.1

136. Lysophospholipase L2 (2-acylglycerophosphoethanolamine, n-C14:1) (LPLIPAL2E141), EC 3.1.1.5
   2-Acyl-sn-glycero-3-phosphoethanolamine (n-C14:1) + H2O → sn-Glycero-3-phosphoethanolamine + H+ + tetradecenoate (n-C14:1)  (cytosol)
   Genes: WP_013397390.1

137. Lysophospholipase L2 (2-acylglycerophosphoethanolamine, n-C16:0) (LPLIPAL2E160), EC 3.1.1.5
   2-Acyl-sn-glycero-3-phosphoethanolamine (n-C16:0) + H2O → sn-Glycero-3-phosphoethanolamine + H+ + Hexadecanoate (n-C16:0)  (cytosol)
   Genes: WP_013397390.1

138. Lysophospholipase L2 (2-acylglycerophosphoethanolamine, n-C16:1) (LPLIPAL2E161), EC 3.1.1.5
   2-Acyl-sn-glycero-3-phosphoethanolamine (n-C16:1) + H2O → sn-Glycero-3-phosphoethanolamine + H+ + Hexadecenoate (n-C16:1)  (cytosol)
   Genes: WP_013397390.1

139. Lysophospholipase L2 (2-acylglycerophosphoethanolamine, n-C18:0) (LPLIPAL2E180), EC 3.1.1.5
   2-Acyl-sn-glycero-3-phosphoethanolamine (n-C18:0) + H2O → sn-Glycero-3-phosphoethanolamine + H+ + octadecanoate (n-C18:0)  (cytosol)
   Genes: WP_013397390.1

140. Lysophospholipase L2 (2-acylglycerophosphoethanolamine, n-C18:1) (LPLIPAL2E181), EC 3.1.1.5
   2-Acyl-sn-glycero-3-phosphoethanolamine (n-C18:1) + H2O → sn-Glycero-3-phosphoethanolamine + H+ + octadecenoate (n-C18:1)  (cytosol)
   Genes: WP_013397390.1

141. Lysophospholipase L2 (2-acylglycerophosphoglycerol, n-C12:0) (LPLIPAL2G120), EC 3.1.1.5
   2-Acyl-sn-glycero-3-phosphoglycerol (n-C12:0) + H2O → laurate + Glycerophosphoglycerol + H+  (cytosol)
   Genes: WP_013397390.1

142. Lysophospholipase L2 (2-acylglycerophosphoglycerol, n-C14:0) (LPLIPAL2G140), EC 3.1.1.5
   2-Acyl-sn-glycero-3-phosphoglycerol (n-C14:0) + H2O → Glycerophosphoglycerol + H+ + tetradecanoate (n-C14:0)  (cytosol)
   Genes: WP_013397390.1

143. Lysophospholipase L2 (2-acylglycerophosphoglycerol, n-C14:1) (LPLIPAL2G141), EC 3.1.1.5
   2-Acyl-sn-glycero-3-phosphoglycerol (n-C14:1) + H2O → Glycerophosphoglycerol + H+ + tetradecenoate (n-C14:1)  (cytosol)
   Genes: WP_013397390.1

144. Lysophospholipase L2 (2-acylglycerophosphoglycerol, n-C16:0) (LPLIPAL2G160), EC 3.1.1.5
   2-Acyl-sn-glycero-3-phosphoglycerol (n-C16:0) + H2O → Glycerophosphoglycerol + H+ + Hexadecanoate (n-C16:0)  (cytosol)
   Genes: WP_013397390.1

145. Lysophospholipase L2 (2-acylglycerophosphoglycerol, n-C16:1) (LPLIPAL2G161), EC 3.1.1.5
   2-Acyl-sn-glycero-3-phosphoglycerol (n-C16:1) + H2O → Glycerophosphoglycerol + H+ + Hexadecenoate (n-C16:1)  (cytosol)
   Genes: WP_013397390.1

146. Lysophospholipase L2 (2-acylglycerophosphoglycerol, n-C18:0) (LPLIPAL2G180), EC 3.1.1.5
   2-Acyl-sn-glycero-3-phosphoglycerol (n-C18:0) + H2O → Glycerophosphoglycerol + H+ + octadecanoate (n-C18:0)  (cytosol)
   Genes: WP_013397390.1

147. Lysophospholipase L2 (2-acylglycerophosphoglycerol, n-C18:1) (LPLIPAL2G181), EC 3.1.1.5
   2-Acyl-sn-glycero-3-phosphoglycerol (n-C18:1) + H2O → Glycerophosphoglycerol + H+ + octadecenoate (n-C18:1)  (cytosol)
   Genes: WP_013397390.1

148. Phosphoethanolamine Cytidyltransferase (PETHCT), EC 2.7.7.14
   CTP + O-phosphonatoethanaminium(1-) + H+ → CDP-ethanolamine(1-) + Diphosphate  (cytosol)
   Genes: HMPREF0734_RS02220

149. Alkyl Acylglycerol Phosphoethanolamine Transferase (AGLPET)
   1-alkyl 2-acylglycerol + CDP-ethanolamine(1-) + H+ → 1-alkyl 2-acylglycerol 3-phosphoethanolamine + CMP + H2O  (cytosol)
   Genes: WP_004004388.1 or HMPREF0734_RS00270

150. S-Adenosyl-L-Methionine:Ethanolamine-Phosphate N-Methyltransferase (r0480), EC 2.1.1.103
   S-Adenosyl-L-methionine + O-phosphonatoethanaminium(1-) ⇌ N-methylethanolaminium phosphate(1-) + S-Adenosyl-L-homocysteine + H+  (cytosol)
   Genes: WP_004004832.1

151. CTP:N-methylethanolamine-phosphate cytidylyltransferase (MEAPCT)
   N-methylethanolaminium phosphate(1-) + CTP + H+ ⇌ CDP-N-methylethanolamine + Diphosphate  (cytosol)
   Genes: HMPREF0734_RS10900 or WP_037232126.1